homogalacturonan biosynthesis

Organism: Cannabis sativa Purple Kush
Source: Csativa_pkCyc enzyme list, placed on PMN pathways by enzyme name (computationally predicted pathway/genome database)

Reactions in order:
1. a homogalacturonan + UDP-α-D-galacturonate => a homogalacturonan + UDP (EC 2.4.1.43; 2.4.1.43-RXN)
   enzyme: UDP-D-galacturonate:1,4-a-poly-D-galacturonate 4-a-D-galacturonosyltransferase, encoded by PK01366.1, PK29601.1, PK20846.1, PK29647.1, PK03248.1, PK07774.1, PK12173.1, PK25588.1, PK00511.1, PK20892.1, PK18389.1, PK01336.1, PK16164.1, PK29304.1, PK19900.1, PK01898.1, PK23181.1, PK26093.1
2. S-adenosyl-L-methionine + a homogalacturonan => methyl-esterified homogalacturonan + S-adenosyl-L-homocysteine + H+ (EC 2.1.1; RXN-2081)
   no enzyme is linked to this step in the database

Genes (18): PK01366.1, PK29601.1, PK20846.1, PK29647.1, PK03248.1, PK07774.1, PK12173.1, PK25588.1, PK00511.1, PK20892.1, PK18389.1, PK01336.1, PK16164.1, PK29304.1, PK19900.1, PK01898.1, PK23181.1, PK26093.1

Identifier: PWY-1061
Synonyms: pectin biosynthesis
Pathway class: Primary Cell Wall; Polysaccharide Biosynthesis
Linked pathways: UDP-α-D-galacturonate -> UDP-α-D-galacturonate biosynthesis II (from D-galacturonate) -> UDP-α-D-galacturonate biosynthesis I (from UDP-D-glucuronate)
Evidence in the reference record: experimental
References: PMID 11554482, 11553763, 10482684, 10805450, 15563616

Summary (from the reference record of this pathway):
Homogalacturonan (HGA) is a linear chain of 1,4-linked a-D-galacturonic acid residues in which some of the carboxyl groups are methyl esterified. HGA accounts for up to 60% of the pectin found in primary cell walls of all plants. To synthesize HGA, UDP-galacturonate is formed from UDP-glucuronate in the cytosol. UDP- galacturonate is then transported into the Golgi by a proposed UDP- galacturonate:UMP antiporter. The galacturonate residue is transferred onto a growing HGA chain. Some of the newly added galacturonate residues are methyl esterifed at the C-6 carboxyl group. Vesicles containing the newly synthesized HGA are targeted to and fuse with the plasmamembrane thereby releasing the HGA into the exocellular space for subsequent incorporation into the wall.
